Pathway: Methane metabolism - Bifidobacterium pullorum subsp. gallinarum
KEGG pathway bgx00680
Organism: Bifidobacterium pullorum subsp. gallinarum (Prokaryotes > Bacteria > Actinomycetota > Bifidobacterium)
Genes are placed on KEGG's reference pathway by orthology. The organism may not use every step.
Class: Metabolism > Energy metabolism

Serine biosynthesis, glycerate-3P => serine (module M00020, complete in this genome):
(1) 3-Phospho-D-glycerate => 3-Phosphonooxypyruvate. 3-Phospho-D-glycerate + NAD+ <=> 3-Phosphonooxypyruvate + NADH + H+ (R01513, EC 1.1.1.95). Catalysed by D-3-phosphoglycerate dehydrogenase / 2-oxoglutarate reductase: ESN35_02990.
(2) 3-Phosphonooxypyruvate => O-Phospho-L-serine. O-Phospho-L-serine + 2-Oxoglutarate <=> 3-Phosphonooxypyruvate + L-Glutamate (R04173, EC 2.6.1.52). Catalysed by phosphoserine aminotransferase: ESN35_08620.
(3) O-Phospho-L-serine => L-Serine. O-Phospho-L-serine + H2O <=> L-Serine + Orthophosphate (R00582, EC 3.1.3.3). Catalysed by phosphoserine phosphatase: serB (ESN35_07625).

Formaldehyde assimilation, ribulose monophosphate pathway (module M00345, partly present):
(1) D-Ribulose 5-phosphate + Formaldehyde <=> D-arabino-Hex-3-ulose 6-phosphate (R05338, EC 4.1.2.43). Catalysed by 3-hexulose-6-phosphate synthase: ESN35_00230.
(2) D-arabino-Hex-3-ulose 6-phosphate <=> D-Fructose 6-phosphate (R05339, EC 5.3.1.27). Catalysed by 6-phospho-3-hexuloisomerase: ESN35_00225.
(3) D-Fructose 6-phosphate => D-Fructose 1,6-bisphosphate. Reaction R00756. No gene is listed for this step.
(4) D-Fructose 1,6-bisphosphate <=> D-Glyceraldehyde 3-phosphate. D-Fructose 1,6-bisphosphate <=> Glycerone phosphate + D-Glyceraldehyde 3-phosphate (R01068, EC 4.1.2.13). Catalysed by fructose-bisphosphate aldolase, class II: fbaA (ESN35_00825).

Further reactions:
* 2-Phospho-D-glycerate <=> Phosphoenolpyruvate. 2-Phospho-D-glycerate <=> Phosphoenolpyruvate + H2O (R00658, EC 4.2.1.11). Catalysed by enolase 1/2/3: ESN35_04305.
* Phosphoenolpyruvate => Oxaloacetate. Orthophosphate + Oxaloacetate <=> H2O + Phosphoenolpyruvate + CO2 (R00345, EC 4.1.1.31). Catalysed by phosphoenolpyruvate carboxylase: ESN35_00130.
* Acetate <=> Acetyl phosphate. ATP + Acetate <=> ADP + Acetyl phosphate (R00315, EC 2.7.2.1). Catalysed by acetate kinase: ESN35_04520.
* Acetyl phosphate <=> Acetyl-CoA. Acetyl-CoA + Orthophosphate <=> CoA + Acetyl phosphate (R00230, EC 2.3.1.8). Catalysed by phosphate acetyltransferase: ESN35_04525.
* 2-Phospho-D-glycerate <=> 3-Phospho-D-glycerate (R01518, EC 5.4.2.11). Catalysed by 2,3-bisphosphoglycerate-dependent phosphoglycerate mutase: ESN35_08645.
* Coenzyme F420 => Reduced coenzyme F420. Coenzyme F420 + Hydrogen <=> Reduced coenzyme F420 (R03025, EC 1.12.98.1). Catalysed by coenzyme F420 hydrogenase subunit beta: ESN35_02040.

Modules complete in this genome:
* Serine biosynthesis, glycerate-3P => serine (M00020)
